# Enterococcus sp. DIV2445a

Carbohydrate-active enzymes of this genome, by CAZy family (locus or protein name [GenBank protein]).
Taxonomy ID: 2774950
Lineage: cellular organisms; Bacteria; Bacillati; Bacillota; Bacilli; Lactobacillales; Enterococcaceae; Enterococcus; unclassified Enterococcus
Glycoside Hydrolases (GH) in 53 proteins; GlycosylTransferases (GT) in 26 proteins; Polysaccharide Lyases (PL) in 1 proteins; Carbohydrate Esterases (CE) in 3 proteins; Auxiliary Activitys (AA) in 1 proteins; Carbohydrate-Binding Modules (CBM) in 7 proteins

GH1 (7): IGL47_001999 [XUB89434.1]; IGL47_001020 [XUB88460.1]; IGL47_000240 [XUB87700.1]; IGL47_000239 [XUB87699.1]; IGL47_000258 [XUB87718.1]; IGL47_000791 [XUB88248.1]; IGL47_001295 [XUB88732.1]
GH2 (1): IGL47_002098 [XUB89533.1]
GH3 (1): IGL47_001015 [XUB88455.1]
GH4 (2): IGL47_001177 [XUB88614.1]; IGL47_000031 [XUB87519.1]
GH13 (4): IGL47_002329 [XUB89758.1]; IGL47_001291 [XUB88728.1]; IGL47_001117 [XUB88554.1]; IGL47_001116 [XUB88553.1]
GH18 (2): IGL47_000274 [XUB87734.1]; IGL47_002188 [XUB89622.1]
GH18+GH20 (1): IGL47_000101 [XUB87589.1]
GH23 (1): IGL47_001216 [XUB88653.1]
GH24 (1): IGL47_002176 [XUB89611.1]
GH25 (1): IGL47_001690 [XUB89126.1]
GH31 (2): IGL47_002330 [XUB89759.1]; IGL47_002334 [XUB89763.1]
GH31+CBM32 (1): IGL47_001505 [XUB88942.1]
GH32 (1): IGL47_001292 [XUB88729.1]
GH35 (2): IGL47_001488 [XUB88925.1]; IGL47_000571 [XUB88029.1]
GH38 (1): IGL47_001396 [XUB88833.1]
GH63 (1): IGL47_000065 [XUB87553.1]
GH65 (2): IGL47_000706 [XUB88164.1]; IGL47_002435 [XUB89864.1]
GH73 (4): IGL47_002026 [XUB89461.1]; IGL47_001764 [XUB89200.1]; IGL47_000194 [XUB87682.1]; IGL47_001504 [XUB88941.1]
GH73+CBM50 (1): IGL47_001276 [XUB88713.1]
GH73+CBM50+CBM50+CBM50+CBM50+CBM50+CBM50 (1): IGL47_000558 [XUB88016.1]
GH88 (2): IGL47_000570 [XUB88028.1]; IGL47_001749 [XUB89185.1]
GH92 (1): IGL47_001731 [XUB89167.1]
GH94 (1): IGL47_001016 [XUB88456.1]
GH101 (1): IGL47_001483 [XUB88920.1]
GH105 (1): IGL47_000335 [XUB87795.1]
GH125 (1): IGL47_001397 [XUB88834.1]
GH126 (1): IGL47_000636 [XUB88094.1]
GH136 (1): IGL47_001743 [XUB89179.1]
GH154 (2): IGL47_001750 [XUB89186.1]; IGL47_000568 [XUB88026.1]
GH170 (3): IGL47_001230 [XUB88667.1]; IGL47_001833 [XUB89269.1]; IGL47_000593 [XUB88051.1]
GT2 (10): IGL47_001687 [XUB89123.1]; IGL47_001711 [XUB89147.1]; IGL47_002233 [XUB89662.1]; IGL47_001697 [XUB89133.1]; IGL47_001692 [XUB89128.1]; IGL47_001860 [XUB89296.1]; IGL47_000639 [XUB88097.1]; IGL47_001709 [XUB89145.1]; IGL47_001704 [XUB89140.1]; IGL47_001886 [XUB89322.1]
GT2+GT2 (2): IGL47_001696 [XUB89132.1]; IGL47_001885 [XUB89321.1]
GT4 (2): IGL47_002214 [XUB89648.1]; IGL47_002213 [XUB89647.1]
GT8 (2): IGL47_001493 [XUB88930.1]; IGL47_001494 [XUB88931.1]
GT26 (1): IGL47_000953 [XUB88393.1]
GT28 (1): IGL47_000766 [XUB88223.1]
GT51 (3): IGL47_001427 [XUB88864.1]; IGL47_000929 [XUB88369.1]; IGL47_000440 [XUB87899.1]
GT119 (4): IGL47_001075 [XUB88515.1]; IGL47_001895 [XUB89331.1]; IGL47_001853 [XUB89289.1]; IGL47_001076 [XUB88516.1]
GTnc (1): IGL47_001710 [XUB89146.1]
PL8 (1): IGL47_000576 [XUB88034.1]
CE4 (1): IGL47_001536 [XUB88973.1]
CE7 (1): IGL47_001013 [XUB88453.1]
CE9 (1): IGL47_001092 [XUB88531.1]
AA10 (1): IGL47_000275 [XUB87735.1]
CBM34+GH13 (1): IGL47_001115 [XUB88552.1]
CBM50 (3): IGL47_001880 [XUB89316.1]; IGL47_000348 [XUB87808.1]; IGL47_001241 [XUB88678.1]